One subsystem of EMBL GEMs Actinomadura kijaniata NBRC 14229, a genome-scale metabolic model of Actinomadura kijaniata NBRC 14229: 5 reactions and 5 genes.
The model file names no subsystems; reactions are grouped by the subsystem or pathway that their identifiers have in BiGG, VMH, KEGG or MetaCyc, so a group may be only a fragment of its pathway.

reaction | equation | compartment | EC | gene rule | PMID
Acetyl CoA C acyltransferase  decanoyl CoA | Acetyl-CoA + Decanoyl CoA <-> 3-Oxododecanoyl-CoA + CoA | cytosol | 2.3.1.16 | WP_067822178.1 | -
Acetyl CoA C acyltransferase  dodecanoyl CoA | Acetyl-CoA + Dodecanoyl CoA n C120CoA <-> 3-Oxotetradecanoyl-CoA + CoA | cytosol | - | WP_067822178.1 | -
Acyl CoA dehydrogenase  2 methylbutnoyl CoA | O2 + 2 2-Methylbutanoyl-CoA -> 2 H2O + 2 Trans-2-Methylbut-2-enoyl-CoA | cytosol | 1.3.99.2 | WP_067824003.1 or WP_067826723.1 | -
Acyl CoA dehydrogenase  decanoyl CoA | NAD+ + Decanoyl CoA <-> Trans-Dec-2-enoyl-CoA + H+ + NADH | cytosol | 1.1.1, 1.3.99.3 | WP_067825182.1 or WP_067832400.1 | -
Acyl CoA dehydrogenase  dodecanoyl CoA | NAD+ + Dodecanoyl CoA n C120CoA <-> H+ + NADH + Trans Dodec 2 enoyl CoA | cytosol | - | WP_067825182.1 or WP_067832400.1 | -

Genes: WP_067822178.1, WP_067824003.1, WP_067826723.1, WP_067825182.1, WP_067832400.1

Subsystem: Lipids